Organism: Tarenaya hassleriana
Source: MapMan bin assignment (PLAZA 5.0)

Genes assigned to this bin (4):
THA.LOC104827107, THA.LOC104802717, THA.LOC104798546, THA.LOC104818862

MapMan bin: Cellular respiration > pyruvate oxidation > mitochondrial pyruvate dehydrogenase complex > regulation > pyruvate dehydrogenase kinase
Identifier: 2.2.1.4.1
Parent bin: Cellular respiration > pyruvate oxidation > mitochondrial pyruvate dehydrogenase complex > regulation
